Galactose metabolism in Lactobacillus pobuzihii E100301 KCTC 13174
Subsystem of AGORA2 Lactobacillus pobuzihii E100301 KCTC 13174, a genome-scale metabolic model of Lactobacillus pobuzihii E100301 KCTC 13174, version 2.01. It holds 12 reactions and 16 genes.
Reactions are grouped by the subsystem they have in other AGORA2 strains.

1. 6-phospho-beta-galactosidase (6PGALSZ), EC 3.2.1.85
   H2O + Lactose 6-phosphate <=> 6-Phospho-D-galactose + D-glucose  (cytoplasm)

2. 6-phospho-beta-galactosidase (6PGALSZ2i), EC 3.2.1.85
   H2O + Lactose 6-phosphate <=> 6-Phospho-D-galactose + beta D-glucose  (cytoplasm)
   Genes: LACPOB_RS0104555 or LACPOB_RS0104570

3. galactose-6-phosphate isomerase (GAL6PI), EC 5.3.1.26
   6-Phospho-D-galactose <=> D-Tagatose 6-phosphate  (cytoplasm)
   Genes: LACPOB_RS0104610 or LACPOB_RS0104605

4. Ketohexokinase (D-Tagatose) (KHK3)
   ATP + D-tagatose => ADP + H+ + D-Tagatose 1-phosphate  (cytoplasm)

5. D-Tagatose 1-Phosphate D-Glyceraldehyde-3-Phosphate-Lyase (FBA5)
   D-Tagatose 1-phosphate <=> Dihydroxyacetone phosphate + D-Glyceraldehyde  (cytoplasm)

6. Tagatose-bisphosphate aldolase (TGBPA), EC 4.1.2.40
   D-Tagatose 1,6-biphosphate <=> Dihydroxyacetone phosphate + Glyceraldehyde 3-phosphate  (cytoplasm)
   Genes: LACPOB_RS0102055 or LACPOB_RS0104600

7. b-galactosidase (LACZ), EC 3.2.1.23
   H2O + Lactose => D-Galactose + D-glucose  (cytoplasm)
   Genes: LACPOB_RS0101665 or LACPOB_RS0104760 or LACPOB_RS0101660

8. Galactokinase (GALK), EC 2.7.1.6
   ATP + D-Galactose => ADP + D-galactopyranose 1-phosphate + H+  (cytoplasm)
   Genes: LACPOB_RS0102970

9. Galactose-1-Phosphate Uridylyltransferase (GALT), EC 2.7.7.10, 2.7.7.64
   D-galactopyranose 1-phosphate + H+ + UTP <=> Diphosphate + UDP-D-galactose(2-)  (cytoplasm)
   Genes: LACPOB_RS0102965

10. UDPglucose 4-Epimerase (UDPG4E), EC 5.1.3.2
   UDPglucose <=> UDP-D-galactose(2-)  (cytoplasm)
   Genes: LACPOB_RS0110310 or LACPOB_RS0101755

11. UDPglucose-Hexose-1-Phosphate Uridylyltransferase (UGLT), EC 2.7.7.12
   D-galactopyranose 1-phosphate + UDPglucose <=> D-Glucose 1-phosphate + UDP-D-galactose(2-)  (cytoplasm)

12. UTP-Glucose-1-Phosphate Uridylyltransferase (GALU), EC 2.7.7.9
   D-Glucose 1-phosphate + H+ + UTP <=> Diphosphate + UDPglucose  (cytoplasm)
   Genes: LACPOB_RS0103715 or LACPOB_RS0100110 or LACPOB_RS0101875

Genes: LACPOB_RS0104555, LACPOB_RS0104570, LACPOB_RS0104610, LACPOB_RS0104605, LACPOB_RS0102970, LACPOB_RS0102965, LACPOB_RS0103715, LACPOB_RS0100110, LACPOB_RS0101875, LACPOB_RS0101665, LACPOB_RS0104760, LACPOB_RS0101660, LACPOB_RS0102055, LACPOB_RS0104600, LACPOB_RS0110310, LACPOB_RS0101755